FMN biosynthesis in Brevibacillus borstelensis AK1

Class: Cofactor biosynthesis. Proteins placed by automatic annotation (unreviewed entries).

Sub-pathway: FMN from riboflavin (ATP route)
Step 1 of 1: riboflavin kinase (EC 2.7.1.26); FAD synthase (EC 2.7.7.2). Genes: I532_01000 (M8EFB5)
  riboflavin + ATP = FMN + ADP + H(+) [RHEA:14357]
  FMN + ATP + H(+) = FAD + diphosphate [RHEA:17237]
